Myo-inositol biosynthesis in Cotesia congregata

Class: Polyol metabolism. Proteins placed by automatic annotation (unreviewed entries).

Sub-pathway: myo-inositol from D-glucose 6-phosphate
Step 1 of 2: inositol-3-phosphate synthase (EC 5.5.1.4). Genes: HICCMSTLAB_LOCUS3951 (A0A8J2H859)
  D-glucose 6-phosphate = 1D-myo-inositol 3-phosphate [RHEA:10716]
Step 2 of 2: inositol-phosphate phosphatase (EC 3.1.3.25). Genes: HICCMSTLAB_LOCUS7585 (A0A8J2HH87), HICCMSTLAB_LOCUS4171 (A0A8J2MDP7)
  a myo-inositol phosphate + H2O = myo-inositol + phosphate [RHEA:24056]
